Pathway: Carotenoid biosynthesis - Formosa sp. Hel1_33_131
KEGG pathway for00906
Organism: Formosa sp. Hel1_33_131 (Prokaryotes > Bacteria > Bacteroidota > Formosa)
Derived from the reference map by orthology, which does not show that the pathway is active here.
Class: Metabolism > Metabolism of terpenoids and polyketides

## Lycopene biosynthesis, geranylgeranyl-PP => lycopene (module M00097, complete in this genome)
1) Geranylgeranyl diphosphate => Prephytoene diphosphate. 2 Geranylgeranyl diphosphate <=> Diphosphate + Prephytoene diphosphate (R02065, EC 2.5.1.32). Catalysed by 15-cis-phytoene synthase: FORMB_04990.
2) Prephytoene diphosphate => 15-cis-Phytoene. Prephytoene diphosphate <=> Diphosphate + 15-cis-Phytoene (R04218, EC 2.5.1.32). Catalysed by 15-cis-phytoene synthase: FORMB_04990.
3) 15-cis-Phytoene => 15,9'-dicis-Phytofluene. Reaction R09653. No gene is listed for this step.
4) 15,9'-dicis-Phytofluene => 9,15,9'-tricis-zeta-Carotene. Reaction R09654. No gene is listed for this step.
5) 9,15,9'-tricis-zeta-Carotene => 9,9'-dicis-zeta-Carotene. Reaction R09655. No gene is listed for this step.
6) 9,9'-dicis-zeta-Carotene => 7,9,9'-tricis-Neurosporene. Reaction R09656. No gene is listed for this step.
7) 7,9,9'-tricis-Neurosporene => 7,9,7',9'-tetracis-Lycopene. Reaction R09658. No gene is listed for this step.
8) 7,9,7',9'-tetracis-Lycopene => Lycopene. Reaction R07512. No gene is listed for this step.
9) From the product of step 2: 15-cis-Phytoene => all-trans-Phytofluene. 15-cis-Phytoene + Acceptor <=> all-trans-Phytofluene + Reduced acceptor (R09692, EC 1.3.99.28, 1.3.99.29, 1.3.99.31). Catalysed by phytoene desaturase: FORMB_04980.
10) all-trans-Phytofluene => all-trans-zeta-Carotene. all-trans-Phytofluene + Acceptor <=> all-trans-zeta-Carotene + Reduced acceptor (R04787, EC 1.3.99.28, 1.3.99.29, 1.3.99.31). Catalysed by phytoene desaturase: FORMB_04980.
11) all-trans-zeta-Carotene => all-trans-Neurosporene. all-trans-zeta-Carotene + Reduced acceptor + Oxygen <=> all-trans-Neurosporene + 2 H2O + Acceptor (R04798, EC 1.3.99.26, 1.3.99.28, 1.3.99.31). Catalysed by phytoene desaturase: FORMB_04980.
12) all-trans-Neurosporene => Lycopene. all-trans-Neurosporene + Reduced acceptor + Oxygen <=> Lycopene + Acceptor + 2 H2O (R04800, EC 1.3.99.26, 1.3.99.31). Catalysed by phytoene desaturase: FORMB_04980.

## Zeaxanthin biosynthesis, lycopene => beta-carotene => zeaxanthin (module M01045, partly present)
1) Lycopene => gamma-Carotene. Reaction R05341. No gene is listed for this step.
2) gamma-Carotene => beta-Carotene. Reaction R03824. No gene is listed for this step.
3) beta-Carotene => beta-Cryptoxanthin. beta-Carotene + 2 Reduced ferredoxin + H+ + Oxygen <=> beta-Cryptoxanthin + 2 Oxidized ferredoxin + H2O (R07558, EC 1.14.15.24). Catalysed by beta-carotene 3-hydroxylase: FORMB_05000.
4) beta-Cryptoxanthin => Zeaxanthin. beta-Cryptoxanthin + 2 Reduced ferredoxin + H+ + Oxygen <=> Zeaxanthin + 2 Oxidized ferredoxin + H2O (R07559, EC 1.14.15.24). Catalysed by beta-carotene 3-hydroxylase: FORMB_05000.

## Further reactions
- alpha-Carotene => Zeinoxanthin. alpha-Carotene + 2 Reduced ferredoxin + H+ + Oxygen <=> Zeinoxanthin + 2 Oxidized ferredoxin + H2O (R07530, EC 1.14.15.24). Catalysed by beta-carotene 3-hydroxylase: FORMB_05000.
- Canthaxanthin => Phoenicoxanthin. Canthaxanthin + 2 Reduced ferredoxin + H+ + Oxygen <=> Phoenicoxanthin + 2 Oxidized ferredoxin + H2O (R07568, EC 1.14.15.24). Catalysed by beta-carotene 3-hydroxylase: FORMB_05000.
- Phoenicoxanthin => Astaxanthin. Phoenicoxanthin + 2 Reduced ferredoxin + H+ + Oxygen <=> Astaxanthin + 2 Oxidized ferredoxin + H2O (R07572, EC 1.14.15.24). Catalysed by beta-carotene 3-hydroxylase: FORMB_05000.
- Prephytoene diphosphate => 15-cis-Phytoene. Prephytoene diphosphate <=> all-trans-Phytoene + Diphosphate (R07270, EC 2.5.1.32). Catalysed by 15-cis-phytoene synthase: FORMB_04990.
- alpha-Cryptoxanthin => Lutein. alpha-Cryptoxanthin + 2 Reduced ferredoxin + H+ + Oxygen <=> Lutein + 2 Oxidized ferredoxin + H2O (R07851, EC 1.14.15.24). Catalysed by beta-carotene 3-hydroxylase: FORMB_05000.
- Echinenone => 3'-Hydroxyechinenone. Echinenone + 2 Reduced ferredoxin + H+ + Oxygen <=> 3'-Hydroxyechinenone + 2 Oxidized ferredoxin + H2O (R07561, EC 1.14.15.24). Catalysed by beta-carotene 3-hydroxylase: FORMB_05000.
- 3'-Hydroxyechinenone => Adonixanthin. 3'-Hydroxyechinenone + 2 Reduced ferredoxin + H+ + Oxygen <=> Adonixanthin + 2 Oxidized ferredoxin + H2O (R07569, EC 1.14.15.24). Catalysed by beta-carotene 3-hydroxylase: FORMB_05000.
- Echinenone => 3-Hydroxyechinenone. Echinenone + 2 Reduced ferredoxin + H+ + Oxygen <=> 3-Hydroxyechinenone + 2 Oxidized ferredoxin + H2O (R07562, EC 1.14.15.24). Catalysed by beta-carotene 3-hydroxylase: FORMB_05000.
- 3-Hydroxyechinenone => Adonixanthin. 3-Hydroxyechinenone + 2 Reduced ferredoxin + H+ + Oxygen <=> Adonixanthin + 2 Oxidized ferredoxin + H2O (R07570, EC 1.14.15.24). Catalysed by beta-carotene 3-hydroxylase: FORMB_05000.

## Modules complete in this genome
- Lycopene biosynthesis, geranylgeranyl-PP => lycopene (M00097)
